ABC transporters - Paenibacillus thiaminolyticus
KEGG pathway pthi02010
Organism: Paenibacillus thiaminolyticus (Prokaryotes > Bacteria > Bacilli > Paenibacillus)
The steps and any description are KEGG's general ones. This genome's genes are matched to them by orthology.
Only part of this genome's gene assignments is listed here.
Class: Environmental Information Processing > Membrane transport

Interactions and regulation (reference wiring, genes placed by orthology)
  Sulfate/Thiosulfate is linked to the complex of NDS46_24045 [cysA] + cysT (relation type not given).
  Orthophosphate is linked to the complex of pstB + pstA + pstC (relation type not given).
  Orthophosphoric monoester is linked to phnC/NDS46_16955 [phnC] (relation type not given).
  Lipopolysaccharide is linked to NDS46_26995 [wzt] (relation type not given).
  L-Aspartate/L-Glutamate/L-Glutamine is linked to NDS46_25310 [peb1C] (relation type not given).
  Spermidine/Putrescine is linked to NDS46_01055 [potA] (relation type not given).
  Fe3+ is linked to NDS46_04425 [afuC]/NDS46_19010 [afuC]/NDS46_21795 [afuC] (relation type not given).
  Molybdate is linked to the complex of modB + modA (relation type not given).
  L-Arginine/L-Lysine/L-Histidine is linked to NDS46_16915 [artR] (relation type not given).
  Betaine/Choline/L-Proline is linked to the complex of NDS46_08425 [proV] + NDS46_08420 [proW] + NDS46_08415 [proX] (relation type not given).
  Betaine/Choline/L-Proline is linked to NDS46_23920 [opuA] (relation type not given).
  Melibiose/Raffinose/Isomaltotriose is linked to NDS46_07030 [msmG] (relation type not given).
  Aldotetraouronic acid is linked to the complex of NDS46_01895 [lplC]/NDS46_03905 [lplC] + NDS46_19170 [lplB] + NDS46_02980 [lplA]/NDS46_08450 [lplA]/NDS46_12370 [lplA] (relation type not given).
  Oligopeptide is linked to the complex of NDS46_20935 [oppF] + NDS46_20940 [oppD] + NDS46_19305 [oppC] (relation type not given).
  Manganese is linked to NDS46_04800 [mntA] (relation type not given).
  D-Glucose/D-Mannose is linked to NDS46_24500 [gtsA] (relation type not given).
  Adenosine/Inosine/Uridine is linked to NDS46_21500 [nupC] (relation type not given).
  Zinc cation is linked to the complex of NDS46_18590 [znuC] + NDS46_18585 [znuB] + NDS46_18595 [znuA] (relation type not given).
  AI-2/D-Ribose/D-Xylose is linked to NDS46_02130 [rbsA] (relation type not given).
  Cobalt ion is linked to NDS46_20280 [cbiM] (relation type not given).
  Nickel is linked to NDS46_20280 [cbiM] (relation type not given).
  Biotin is linked to the complex of NDS46_28115 [ecfT] + NDS46_00530 [ecfA2] (relation type not given).

Genes
  NDS46_08425: glycine betaine/L-proline ABC transporter ATP-binding protein [K02000; EC 7.6.2.9]
  NDS46_08420: proline/glycine betaine ABC transporter permease [K02001]
  NDS46_08415: glycine/betaine ABC transporter [K02002]
  NDS46_20280: energy-coupling factor ABC transporter permease [K02007]
  NDS46_04425: ABC transporter ATP-binding protein [K02010; EC 7.2.2.7]
  NDS46_19010: ABC transporter ATP-binding protein [K02010; EC 7.2.2.7]
  NDS46_21795: ABC transporter ATP-binding protein [K02010; EC 7.2.2.7]
  modB (NDS46_16660): molybdate transport system permease protein [K02018]
  modA (NDS46_16665): molybdate transport system substrate-binding protein [K02020]
  pstB (NDS46_21275): phosphate ABC transporter ATP-binding protein PstB [K02036; EC 7.3.2.1]
  pstC (NDS46_21285): phosphate transport system permease protein [K02037]
  pstA (NDS46_21280): phosphate transport system permease protein [K02038]
  phnC (NDS46_04590): phosphonate ABC transporter ATP-binding protein [K02041; EC 7.3.2.2]
  NDS46_16955: ATP-binding cassette domain-containing protein [K02041; EC 7.3.2.2]
  NDS46_24045: ABC transporter ATP-binding protein [K02045; EC 7.3.2.3]
  cysT (NDS46_13750): sulfate/thiosulfate transport system permease protein [K02046]
  cysT (NDS46_24055): sulfate/thiosulfate transport system permease protein [K02046]
  NDS46_23920: betaine/proline/choline family ABC transporter ATP-binding protein [K05847; EC 7.6.2.9]
  rbsD (NDS46_18925): D-ribose pyranase [K06726; EC 5.4.99.62]
  NDS46_26995: ABC transporter ATP-binding protein [K09691; EC 7.5.2.14]
  ftsX (NDS46_27135): cell division transport system permease protein [K09811]
  ftsE (NDS46_27140): cell division transport system ATP-binding protein [K09812]
  NDS46_18595: zinc ABC transporter substrate-binding protein [K09815]
  NDS46_18585: metal ABC transporter permease [K09816]
  NDS46_18590: metal ABC transporter ATP-binding protein [K09817; EC 7.2.2.20]
  NDS46_25310: amino acid ABC transporter ATP-binding protein [K10041; EC 7.4.2.1]
  NDS46_07030: carbohydrate ABC transporter permease [K10119]
  NDS46_02130: sugar ABC transporter ATP-binding protein [K10441; EC 7.5.2.7]
  NDS46_20935: ATP-binding cassette domain-containing protein [K10823]
  NDS46_01055: ABC transporter ATP-binding protein [K11072; EC 7.6.2.11]
  NDS46_19305: ABC transporter permease [K15582]
  NDS46_20940: ABC transporter ATP-binding protein [K15583]
  cydC (NDS46_28705): ATP-binding cassette, subfamily C, bacterial CydC [K16012]
  cydD (NDS46_28710): ATP-binding cassette, subfamily C, bacterial CydD [K16013]
  NDS46_28115: energy-coupling factor transporter transmembrane protein EcfT [K16785]
  NDS46_00530: energy-coupling factor ABC transporter ATP-binding protein [K16787; EC 7.-.-.-]
  NDS46_24500: ABC transporter substrate-binding protein [K17315]
  NDS46_02980: extracellular solute-binding protein [K17318]
  NDS46_08450: extracellular solute-binding protein [K17318]
  NDS46_12370: extracellular solute-binding protein [K17318]
  NDS46_19170: ABC transporter permease subunit [K17319]
  NDS46_01895: carbohydrate ABC transporter permease [K17320]
  NDS46_03905: carbohydrate ABC transporter permease [K17320]
  NDS46_09045: ABC transporter ATP-binding protein/permease [K18104; EC 7.6.2.2]
  NDS46_12600: ABC transporter ATP-binding protein/permease [K18104; EC 7.6.2.2]
  NDS46_28675: ABC transporter ATP-binding protein/permease [K18888]
  NDS46_05790: ABC transporter ATP-binding protein/permease [K18889]
  NDS46_17445: ABC transporter ATP-binding protein/permease [K18889]
  NDS46_04800: metal ABC transporter ATP-binding protein [K19973; EC 7.2.2.5]
  NDS46_16915: amino acid ABC transporter ATP-binding protein [K23060; EC 7.4.2.1]
  NDS46_24040: sulfate ABC transporter substrate-binding protein [K23163]
  NDS46_21500: ABC transporter permease [K23536]
